Pathway: O-Antigen repeat unit biosynthesis - Planococcus maritimus
KEGG pathway pmat00542
Organism: Planococcus maritimus (Prokaryotes > Bacteria > Bacilli > Planococcus)
Projected from a reference pathway through KEGG orthologs, so not all of it need apply to this organism.
Only part of this genome's gene assignments is listed here.
Class: Metabolism > Glycan biosynthesis and metabolism

[Genes]
  BBI11_11930: undecaprenyl-phosphate alpha-N-acetylglucosaminyl 1-phosphate transferase [K02851; EC 2.7.8.33, 2.7.8.35]
